Organism: Populus alba x Populus glandulosa

Receptors in cell-cell communication lists:
Pag.A08G000961.1.v3.1: listed by PlantPhoneDB; from orthologs
Pag.A10G001027.1.v3.1: listed by PlantPhoneDB; from orthologs
Pag.A16G000180.1.v3.1: listed by PlantPhoneDB; from orthologs
Pag.A16G000180.2.v3.1: listed by PlantPhoneDB; from orthologs
Pag.A16G000180.6.v3.1: listed by PlantPhoneDB; from orthologs
Pag.A16G000180.8.v3.1: listed by PlantPhoneDB; from orthologs
Pag.B08G000885.1.v3.1: listed by PlantPhoneDB; from orthologs
Pag.B10G000755.4.v3.1: listed by PlantPhoneDB; from orthologs
Pag.B13G001307.1.v3.1: listed by PlantPhoneDB; from orthologs

Ligand: Pag.A10G001975.1.v3.1